Roseitalea-porphyridii (paromita98/RECONSTRUCTION-OF-GENOME-SCALE-METABOLIC-MODEL): D-arabinose degradation V
Organism: Roseitalea porphyridii
26 reactions and 1 gene.

1. Glycerol:NAD+ oxidoreductase, EC 1.1.1.1
   NAD + Glycerol <=> H+ + NADH + D-Glyceraldehyde  (cytosol)
   Genes: NZ_CP036532_1_1157772_1158878

2. Glycerol:NADP+ oxidoreductase, EC 1.1.1.21, 1.1.1.139
   NADP + Glycerol <=> H+ + NADPH + D-Glyceraldehyde  (cytosol)

3. Xylitol:NADP+ oxidoreductase, EC 1.1.1.21, 1.1.1.139
   NADP + Xylitol <=> H+ + NADPH + Xylose  (cytosol)

4. L-Arabitol:NAD+ 1-oxidoreductase, EC 1.1.1.21, 1.1.1.139
   NAD + L-Lyxitol <=> H+ + NADH + L-Arabinose  (cytosol)

5. L-Arabitol:NADP+ 1-oxidoreductase, EC 1.1.1.21, 1.1.1.139
   NADP + L-Lyxitol <=> H+ + NADPH + L-Arabinose  (cytosol)

6. D-Glucitol:NADP+ 1-oxidoreductase, EC 1.1.1.21, 1.1.1.139
   NADP + Sorbitol <=> H+ + D-Glucose + NADPH  (cytosol)

7. Propane-1,2-diol:NAD+ 1-oxidoreductase, EC 1.1.1.21, 1.1.1.139
   NADP + 1,2-Propanediol <=> H+ + NADPH + Lactaldehyde  (cytosol)

8. Lactaldehyde:NAD+ 1-oxidoreductase, EC 1.1.1.21, 1.1.1.139
   NAD + Lactaldehyde <=> H+ + NADH + 2-Oxopropanal  (cytosol)

9. (R)-Lactaldehyde:NAD+ oxidoreductase, EC 1.1.1.78
   NAD + D-Lactaldehyde <=> H+ + NADH + 2-Oxopropanal  (cytosol)

10. Lactaldehyde:NAD+ 1-oxidoreductase, EC 1.1.1.21, 1.1.1.139
   NAD + L-Lactaldehyde <=> H+ + NADH + 2-Oxopropanal  (cytosol)

11. Alditol:NAD+ 1-oxidoreductase, EC 1.1.1.21, 1.1.1.139
   NAD + Alditol <=> H+ + NADH + Aldose  (cytosol)

12. Alditol:NADP+ 1-oxidoreductase, EC 1.1.1.21, 1.1.1.139
   NADP + Alditol <=> H+ + NADPH + Aldose  (cytosol)

13. galactitol:NAD+ 1-oxidoreductase, EC 1.1.1.21, 1.1.1.139
   H+ + NADH + Galactose <=> NAD + Dulcose  (cytosol)

14. galactitol:NADP+ 1-oxidoreductase, EC 1.1.1.21, 1.1.1.139
   H+ + NADPH + Galactose <=> NADP + Dulcose  (cytosol)

15. galactitol:NAD+ 1-oxidoreductase, EC 1.1.1.21, 1.1.1.139
   H+ + NADH + beta D-Galactose <=> NAD + Dulcose  (cytosol)

16. galactitol:NAD+ 1-oxidoreductase, EC 1.1.1.21, 1.1.1.139
   H+ + NADH + alpha-D-Galactose <=> NAD + Dulcose  (cytosol)

17. galactitol:NADP+ 1-oxidoreductase, EC 1.1.1.21, 1.1.1.139
   H+ + NADPH + beta D-Galactose <=> NADP + Dulcose  (cytosol)

18. galactitol:NADP+ 1-oxidoreductase, EC 1.1.1.21, 1.1.1.139
   H+ + NADPH + alpha-D-Galactose <=> NADP + Dulcose  (cytosol)

19. xylitol:NADP+ oxidoreductase, EC 1.1.1.21, 1.1.1.139
   NADP + Xylitol <=> H+ + NADPH + alpha-D-Xylose  (cytosol)

20. xylitol:NADP+ oxidoreductase, EC 1.1.1.21, 1.1.1.139
   NADP + Xylitol <=> H+ + NADPH + beta-D-Xylose  (cytosol)

21. L-Arabitol:NAD+ 1-oxidoreductase, EC 1.1.1.21, 1.1.1.139
   NAD + L-Lyxitol <=> H+ + NADH + beta-L-Arabinose  (cytosol)

22. L-Arabitol:NADP+ 1-oxidoreductase, EC 1.1.1.21, 1.1.1.139
   NADP + L-Lyxitol <=> H+ + NADPH + beta-L-Arabinose  (cytosol)

23. L-Arabitol:NAD+ 1-oxidoreductase, EC 1.1.1.21, 1.1.1.139
   NAD + L-Lyxitol <=> H+ + NADH + alpha-L-Arabinose  (cytosol)

24. L-Arabitol:NADP+ 1-oxidoreductase, EC 1.1.1.21, 1.1.1.139
   NADP + L-Lyxitol <=> H+ + NADPH + alpha-L-Arabinose  (cytosol)

25. Propane-1,2-diol:NAD+ 1-oxidoreductase, EC 1.1.1.21, 1.1.1.139
   NADP + (2S)-propane-1,2-diol <=> H+ + NADPH + L-Lactaldehyde  (cytosol)

26. Propane-1,2-diol:NAD+ 1-oxidoreductase, EC 1.1.1.21, 1.1.1.139
   NADP + (R)-1,2-Propanediol <=> H+ + NADPH + D-Lactaldehyde  (cytosol)